# Coenzyme metabolism > phylloquinone biosynthesis > 1,4-dihydroxy-2-naphthoyl-CoA thioesterase (MenH/DHNAT)

Organism: Cardamine hirsuta
Source: MapMan bin assignment (PLAZA 5.0)

Genes assigned to this bin (2):
- CARHR284600
- CARHR037940

Identifier: 7.14.6
Parent bin: Coenzyme metabolism > phylloquinone biosynthesis
